Organism: Maritalea mobilis. Proteins placed by automatic annotation (unreviewed entries).

Sub-pathway: (S)-dihydroorotate from bicarbonate
Step 1 of 3: carbamoyl-phosphate synthase (glutamine-hydrolyzing) (EC 6.3.5.5); glutaminase (EC 3.5.1.2). Genes: carA (ATL17_0884, A0A4V3DBK3)
  hydrogencarbonate + L-glutamine + 2 ATP + H2O = carbamoyl phosphate + L-glutamate + 2 ADP + phosphate + 2 H(+) [RHEA:18633]
  L-glutamine + H2O = L-glutamate + NH4(+) [RHEA:15889]
Step 1 of 3: carbamoyl-phosphate synthase (glutamine-hydrolyzing) (EC 6.3.5.5); carbamoyl-phosphate synthase (ammonia) (EC 6.3.4.16). Genes: carB (ATL17_0899, A0A4R6VS83)
  hydrogencarbonate + L-glutamine + 2 ATP + H2O = carbamoyl phosphate + L-glutamate + 2 ADP + phosphate + 2 H(+) [RHEA:18633]
  hydrogencarbonate + NH4(+) + 2 ATP = carbamoyl phosphate + 2 ADP + phosphate + 2 H(+) [RHEA:18029]
Step 2 of 3: aspartate carbamoyltransferase (EC 2.1.3.2). Genes: pyrB (ATL17_0478, A0A4R6VSS5)
  carbamoyl phosphate + L-aspartate = N-carbamoyl-L-aspartate + phosphate + H(+) [RHEA:20013]

Sub-pathway: orotate from (S)-dihydroorotate (quinone route)
Step 1 of 1: dihydroorotate dehydrogenase (quinone) (EC 1.3.5.2). Genes: ATL17_2141 (A0A4R6VKQ5)
  (S)-dihydroorotate + a quinone = orotate + a quinol [RHEA:30187]

Sub-pathway: UMP from orotate
Step 1 of 2: orotate phosphoribosyltransferase (EC 2.4.2.10). Genes: pyrE (ATL17_0107, A0A4R6VQA1)
  orotidine 5'-phosphate + diphosphate = orotate + 5-phospho-alpha-D-ribose 1-diphosphate [RHEA:10380]
Step 2 of 2: orotidine-5'-phosphate decarboxylase (EC 4.1.1.23). Genes: pyrF (ATL17_2935, A0A4R6VJD8)
  orotidine 5'-phosphate + H(+) = UMP + CO2 [RHEA:11596]

Pathway: UMP biosynthesis via de novo pathway (pyrimidine metabolism) in Maritalea mobilis.
